# Predicted complex AZI2-BBOX1-BIRC2-BIRC3 and others
Organism: Homo sapiens
Complex Portal accession: CPX-13954

Components:
TBKBP1 (TANK-binding kinase 1-binding protein 1, UniProt A7MCY6)
TRAF5 (TNF receptor-associated factor 5, UniProt O00463)
HTRA2 (Serine protease HTRA2, mitochondrial, UniProt O43464)
BBOX1 (Gamma-butyrobetaine dioxygenase, UniProt O75936)
CXCL1 (Growth-regulated alpha protein, UniProt P09341)
CXCL2 (C-X-C motif chemokine 2, UniProt P19875)
CXCL3 (C-X-C motif chemokine 3, UniProt P19876)
SYCN (Syncollin, UniProt Q0VAF6)
TRAF2 (TNF receptor-associated factor 2, UniProt Q12933)
TRAF1 (TNF receptor-associated factor 1, UniProt Q13077)
BIRC3 (Baculoviral IAP repeat-containing protein 3, UniProt Q13489)
BIRC2 (Baculoviral IAP repeat-containing protein 2, UniProt Q13490)
IKBKE (Inhibitor of nuclear factor kappa-B kinase subunit epsilon, UniProt Q14164)
TANK (TRAF family member-associated NF-kappa-B activator, UniProt Q92844)
AZI2 (5-azacytidine-induced protein 2, UniProt Q9H6S1)
DIABLO (Diablo IAP-binding mitochondrial protein, UniProt Q9NR28)
TBK1 (Serine/threonine-protein kinase TBK1, UniProt Q9UHD2)
IRAK3 (Interleukin-1 receptor-associated kinase 3, UniProt Q9Y616)

hu.MAP: huMAP3_15146.1
Evidence: machine learning method evidence used in automatic assertion (ECO:0008004)